UMP biosynthesis via salvage pathway in Geospiza fortis

Class: Pyrimidine metabolism. Proteins placed by automatic annotation (unreviewed entries).

Sub-pathway: UMP from uridine
Step 1 of 1: uridine/cytidine kinase (EC 2.7.1.48). Genes: LOC102044665 (A0A6I9ZAS0), UCKL1 (A0A8N5EN61)
  uridine + ATP = UMP + ADP + H(+) [RHEA:16825]
  cytidine + ATP = CMP + ADP + H(+) [RHEA:24674]
Step 1 of 1: uridine/cytidine kinase (EC 2.7.1.48). Genes: UCK2 (A0A6I9ZDX8), UCK1 (A0A8N5EJB9), UCKL1 (A0A8N5ERS0)
  cytidine + ATP = CMP + ADP + H(+) [RHEA:24674]
  uridine + ATP = UMP + ADP + H(+) [RHEA:16825]

Sub-pathway: uracil from uridine (phosphorylase route)
Step 1 of 1: uridine phosphorylase (EC 2.4.2.3); pyrimidine-nucleoside phosphorylase (EC 2.4.2.2). Genes: UPP2 (A0A6I9HU09), UPP1 (A0A8N5F0J4)
  uridine + phosphate = alpha-D-ribose 1-phosphate + uracil [RHEA:24388]
